Organism: Mycoplasmopsis columbinasalis. Proteins placed by automatic annotation (unreviewed entries).

Sub-pathway: IMP from hypoxanthine
Step 1 of 1: hypoxanthine phosphoribosyltransferase (EC 2.4.2.8). Genes: hpt (NCTC10184_00307, A0A449BA80)
  GMP + diphosphate = guanine + 5-phospho-alpha-D-ribose 1-diphosphate [RHEA:25424]
  IMP + diphosphate = hypoxanthine + 5-phospho-alpha-D-ribose 1-diphosphate [RHEA:17973]

Pathway: IMP biosynthesis via salvage pathway (purine metabolism) in Mycoplasmopsis columbinasalis.
